Riboflavin biosynthesis in Rosellinia necatrix

Class: Cofactor biosynthesis. Proteins placed by automatic annotation (unreviewed entries).

Sub-pathway: 2-hydroxy-3-oxobutyl phosphate from D-ribulose 5-phosphate
Step 1 of 1: 3,4-dihydroxy-2-butanone-4-phosphate synthase (EC 4.1.99.12). Genes: SAMD00023353_10500060 (A0A1W2TW85)
  D-ribulose 5-phosphate = (2S)-2-hydroxy-3-oxobutyl phosphate + formate + H(+) [RHEA:18457]

Sub-pathway: riboflavin from 2-hydroxy-3-oxobutyl phosphate and 5-amino-6-(D-ribitylamino)uracil
Step 1 of 2: 6,7-dimethyl-8-ribityllumazine synthase (EC 2.5.1.78). Genes: SAMD00023353_0202570 (A0A1S7UJH2)
  (2S)-2-hydroxy-3-oxobutyl phosphate + 5-amino-6-(D-ribitylamino)uracil = 6,7-dimethyl-8-(1-D-ribityl)lumazine + phosphate + 2 H2O + H(+) [RHEA:26152]
